S-adenosyl-L-methionine biosynthesis in Apteryx owenii

Class: Amino-acid biosynthesis. Proteins placed by automatic annotation (unreviewed entries).

Sub-pathway: S-adenosyl-L-methionine from L-methionine
Step 1 of 1: methionine adenosyltransferase (EC 2.5.1.6). Genes: ENSAOWG00000007924.1 (A0A8B9PG03), ENSAOWG00000017201.1 (A0A8B9QHY8), ENSAOWG00000017049.1 (A0A8B9QQT8)
  L-methionine + ATP + H2O = S-adenosyl-L-methionine + phosphate + diphosphate [RHEA:21080]

Not placed at a step:
Other members. Genes: ENSAOWG00000004939.1 (A0A8B9P5P4)
